A KEGG organism pathway
Organism: Providencia lanzhouensis (Prokaryotes > Bacteria > Enterobacteria > Providencia)
Genes are placed on KEGG's reference pathway by orthology. The organism may not use every step.

## Reaction sequence 1
1. L-Glutamate => N-Acetyl-L-glutamate. Acetyl-CoA + L-Glutamate <=> CoA + N-Acetyl-L-glutamate (R00259, EC 2.3.1.1). Catalysed by amino-acid N-acetyltransferase: argA (ACIH2S_15535).
2. N-Acetyl-L-glutamate => N-Acetyl-L-glutamate 5-phosphate. ATP + N-Acetyl-L-glutamate <=> ADP + N-Acetyl-L-glutamate 5-phosphate (R02649, EC 2.7.2.8). Catalysed by acetylglutamate kinase: argB (ACIH2S_18820).
3. N-Acetyl-L-glutamate 5-phosphate => N-Acetyl-L-glutamate 5-semialdehyde. N-Acetyl-L-glutamate 5-semialdehyde + Orthophosphate + NADP+ <=> N-Acetyl-L-glutamate 5-phosphate + NADPH + H+ (R03443, EC 1.2.1.38). Catalysed by N-acetyl-gamma-glutamyl-phosphate reductase: argC (ACIH2S_18825).
4. N-Acetyl-L-glutamate 5-semialdehyde => N-Acetylornithine. N-Acetylornithine + 2-Oxoglutarate <=> N-Acetyl-L-glutamate 5-semialdehyde + L-Glutamate (R02283, EC 2.6.1.11). Catalysed by acetylornithine/N-succinyldiaminopimelate aminotransferase: ACIH2S_01630.
5. N-Acetylornithine => L-Ornithine. N-Acetylornithine + H2O <=> Acetate + L-Ornithine (R00669, EC 3.5.1.16). Catalysed by acetylornithine deacetylase: argE (ACIH2S_18830).

## Reaction sequence 2
1. Carbamoyl phosphate + L-Ornithine => L-Citrulline. Carbamoyl phosphate + L-Ornithine <=> Orthophosphate + L-Citrulline (R01398, EC 2.1.3.3). Catalysed by ornithine carbamoyltransferase: argF (ACIH2S_17600).
2. L-Citrulline + L-Aspartate => N-(L-Arginino)succinate. ATP + L-Citrulline + L-Aspartate <=> AMP + Diphosphate + N-(L-Arginino)succinate (R01954, EC 6.3.4.5). Catalysed by argininosuccinate synthase: ACIH2S_18815.
3. N-(L-Arginino)succinate => L-Arginine + Fumarate. N-(L-Arginino)succinate <=> Fumarate + L-Arginine (R01086, EC 4.3.2.1). Catalysed by argininosuccinate lyase: argH (ACIH2S_18810).

## Reaction sequence 3 (genes listed for only part of it)
1. Ammonia => L-Glutamine. ATP + L-Glutamate + Ammonia <=> ADP + Orthophosphate + L-Glutamine (R00253, EC 6.3.1.2). Catalysed by glutamine synthetase: glnA (ACIH2S_01355).
2. L-Glutamine => Carbamoyl phosphate. 2 ATP + L-Glutamine + HCO3- + H2O <=> 2 ADP + Orthophosphate + L-Glutamate + Carbamoyl phosphate (R00575, EC 6.3.5.5). Catalysed by carbamoyl-phosphate synthase large subunit: carB (ACIH2S_03680); carbamoyl-phosphate synthase small subunit: carA (ACIH2S_03675).
3. Carbamoyl phosphate => L-Citrulline. Reaction R01398 (argF), as in step 1 of reaction sequence 2.
4. L-Citrulline => N-(L-Arginino)succinate. Reaction R01954 (ACIH2S_18815), as in step 2 of reaction sequence 2.
5. N-(L-Arginino)succinate => L-Arginine. Reaction R01086 (argH), as in step 3 of reaction sequence 2.
6. L-Arginine => CO2 + Ammonia. Reaction R13308. No gene is listed for this step.

## Further reactions
  N-Acetyl-L-citrulline => L-Citrulline. N-Acetyl-L-citrulline + H2O <=> Acetate + L-Citrulline (R09107, EC 3.5.1.16). Catalysed by acetylornithine deacetylase: argE.
  Ammonia <=> Carbamoyl phosphate. ATP + Ammonia + HCO3- <=> ADP + Carbamoyl phosphate + H2O (R00150, EC 2.7.2.2). Catalysed by carbamate kinase: ACIH2S_13620.
  L-Glutamate <=> Ammonia. L-Glutamate + NADP+ + H2O <=> 2-Oxoglutarate + Ammonia + NADPH + H+ (R00248, EC 1.4.1.4). Catalysed by glutamate dehydrogenase (NADP+): gdhA (ACIH2S_00515).
  L-Glutamine => Ammonia. L-Glutamine + H2O <=> L-Glutamate + Ammonia (R00256, EC 3.5.1.2, 6.3.5.5). Catalysed by glutaminase: glsB (ACIH2S_04545); carbamoyl-phosphate synthase large subunit: carB; carbamoyl-phosphate synthase small subunit: carA.
  2-Oxoglutarate => L-Glutamate. L-Alanine + 2-Oxoglutarate <=> Pyruvate + L-Glutamate (R00258, EC 2.6.1.2). Catalysed by alanine-synthesizing transaminase: ACIH2S_12180.
  2-Oxoglutarate => L-Glutamate. L-Aspartate + 2-Oxoglutarate <=> Oxaloacetate + L-Glutamate (R00355, EC 2.6.1.1). Catalysed by aspartate aminotransferase: ACIH2S_06540.

Name of this pathway: Arginine biosynthesis - Providencia lanzhouensis
KEGG pathway plaz00220
Class: Metabolism > Amino acid metabolism

## Modules complete in this genome
  Ornithine biosynthesis, glutamate => ornithine (M00028)
  Arginine biosynthesis, ornithine => arginine (M00844)
